EMBL GEMs Kushneria aurantia DSM 21353: Cofactor and Prosthetic Group Biosynthesis
Organism: Kushneria aurantia DSM 21353
143 reactions and 127 genes.
The model file names no subsystems; reactions are grouped by the subsystem or pathway that their identifiers have in BiGG, VMH, KEGG or MetaCyc, so a group may be only a fragment of its pathway.

1. 4-amino-4-deoxychorismate synthase, EC 2.6.1.85
   Chorismate + L-Glutamine => 4-amino-4-deoxychorismate + L-Glutamate  (cytosol)
   Genes: WP_019951826.1 and WP_019953141.1

2. 4-aminobenzoate synthase, EC 4.1.3.38
   4-amino-4-deoxychorismate => 4-Aminobenzoate + H+ + Pyruvate  (cytosol)
   Genes: WP_019951641.1 or WP_019951642.1

3. 1-deoxy-D-xylulose 5-phosphate synthase, EC 2.2.1.7
   Glyceraldehyde 3-phosphate + H+ + Pyruvate => CO2 + 1-deoxy-D-xylulose 5-phosphate  (cytosol)
   Genes: WP_019950425.1

4. 1-deoxy-D-xylulose reductoisomerase, EC 1.1.1.267
   1-deoxy-D-xylulose 5-phosphate + H+ + Nicotinamide adenine dinucleotide phosphate - reduced => 2-C-methyl-D-erythritol 4-phosphate + Nicotinamide adenine dinucleotide phosphate  (cytosol)
   Genes: WP_019950644.1

5. 2-C-methyl-D-erythritol 4-phosphate cytidylyltransferase, EC 2.7.7.60
   2-C-methyl-D-erythritol 4-phosphate + CTP + H+ => 4-(cytidine 5'-diphospho)-2-C-methyl-D-erythritol + Diphosphate  (cytosol)
   Genes: WP_019951310.1

6. 4-(cytidine 5'-diphospho)-2-C-methyl-D-erythritol kinase, EC 2.7.1.148
   4-(cytidine 5'-diphospho)-2-C-methyl-D-erythritol + ATP => 2-phospho-4-(cytidine 5'-diphospho)-2-C-methyl-D-erythritol + ADP + H+  (cytosol)
   Genes: WP_019951849.1

7. 2-C-methyl-D-erythritol 2,4-cyclodiphosphate synthase, EC 4.6.1.12
   2-phospho-4-(cytidine 5'-diphospho)-2-C-methyl-D-erythritol => 2-C-methyl-D-erythritol 2,4-cyclodiphosphate + CMP  (cytosol)
   Genes: WP_026351835.1

8. 2C-methyl-D-erythritol 2,4 cyclodiphosphate dehydratase
   2-C-methyl-D-erythritol 2,4-cyclodiphosphate + Nicotinamide adenine dinucleotide - reduced => 1-hydroxy-2-methyl-2-(E)-butenyl 4-diphosphate + H2O + Nicotinamide adenine dinucleotide  (cytosol)
   Genes: WP_019950122.1

9. 1-hydroxy-2-methyl-2-(E)-butenyl 4-diphosphate reductase (dmpp), EC 1.17.1.2
   H+ + 1-hydroxy-2-methyl-2-(E)-butenyl 4-diphosphate + Nicotinamide adenine dinucleotide - reduced => Dimethylallyl diphosphate + H2O + Nicotinamide adenine dinucleotide  (cytosol)
   Genes: WP_019952292.1 or WP_019952321.1

10. Dimethylallyltranstransferase, EC 2.5.1.1
   Dimethylallyl diphosphate + Isopentenyl diphosphate => Geranyl diphosphate + Diphosphate  (cytosol)
   Genes: WP_019950424.1 or WP_083920840.1

11. Geranyltranstransferase, EC 2.5.1.10
   Geranyl diphosphate + Isopentenyl diphosphate => Farnesyl diphosphate + Diphosphate  (cytosol)
   Genes: WP_019950424.1 or WP_019951869.1

12. Octaprenyl pyrophosphate synthase, EC 2.5.1.90
   Farnesyl diphosphate + 5 Isopentenyl diphosphate => All-trans-Octaprenyl diphosphate + 5 Diphosphate  (cytosol)
   Genes: WP_019952335.1

13. 1,4-dihydroxy-2-naphthoate octaprenyltransferase
   1,4-Dihydroxy-2-naphthoate + All-trans-Octaprenyl diphosphate => 2-Demethylmenaquinone 8 + CO2 + H+ + Diphosphate  (cytosol)

14. S-adenosylmethione:2-demethylmenaquinone methyltransferase
   2-Demethylmenaquinone 8 + S-Adenosyl-L-methionine => S-Adenosyl-L-homocysteine + H+ + Menaquinone 8  (cytosol)
   Genes: WP_019949814.1 or WP_019950592.1 or WP_033195654.1

15. Hydroxybenzoate octaprenyltransferase, EC 2.5.1.39
   4-Hydroxybenzoate + All-trans-Octaprenyl diphosphate => 3-Octaprenyl-4-hydroxybenzoate + Diphosphate  (cytosol)
   Genes: WP_019950024.1

16. Octaprenyl-hydroxybenzoate decarboxylase, EC 4.1.1.98
   3-Octaprenyl-4-hydroxybenzoate + H+ => 2-Octaprenylphenol + CO2  (cytosol)
   Genes: WP_019949846.1 or WP_019950625.1 or (WP_019949846.1 and WP_019950625.1)

17. 2-Octaprenylphenol hydroxylase
   2-Octaprenylphenol + 0.5 O2 => 2-Octaprenyl-6-hydroxyphenol  (cytosol)
   Genes: WP_026351738.1

18. Undecaprenyl diphosphate synthase, EC 2.5.1, 2.5.1.31, 2.5.1.
   Farnesyl diphosphate + 8 Isopentenyl diphosphate => 8 Diphosphate + Undecaprenyl diphosphate  (cytosol)
   Genes: WP_019950646.1

19. Isopentenyl-diphosphate D-isomerase, EC 5.3.3.2
   Isopentenyl diphosphate <=> Dimethylallyl diphosphate  (cytosol)
   Genes: WP_019952034.1

20. 1-hydroxy-2-methyl-2-(E)-butenyl 4-diphosphate reductase (ipdp), EC 1.17.1.2
   H+ + 1-hydroxy-2-methyl-2-(E)-butenyl 4-diphosphate + Nicotinamide adenine dinucleotide - reduced => H2O + Isopentenyl diphosphate + Nicotinamide adenine dinucleotide  (cytosol)
   Genes: WP_019952292.1 or WP_019952321.1

21. Pyridoxine 5'-phosphate synthase
   1-deoxy-D-xylulose 5-phosphate + Nicotinamide adenine dinucleotide + O-Phospho-4-hydroxy-L-threonine => CO2 + H+ + 2 H2O + Nicotinamide adenine dinucleotide - reduced + Pyridoxine 5'-phosphate + Phosphate  (cytosol)
   Genes: WP_019950979.1 and WP_019951673.1

22. Pyridoxine 5'-phosphate oxidase, EC 1.4.3.5
   O2 + Pyridoxine 5'-phosphate => Hydrogen peroxide + Pyridoxal 5'-phosphate  (cytosol)
   Genes: WP_019950246.1 or WP_019953116.1

23. D-alanine transaminase
   D-Alanine + Pyridoxal 5'-phosphate => Pyridoxamine 5'-phosphate + Pyruvate  (cytosol)
   Genes: WP_019951334.1

24. Hypothetical enyme, EC 3.1.3.74
   H2O + Pyridoxamine 5'-phosphate => Phosphate + Pyridoxamine  (cytosol)
   Genes: WP_083920742.1

25. Pyridoxamine kinase, EC 2.7.1.35
   ATP + Pyridoxamine => ADP + H+ + Pyridoxamine 5'-phosphate  (cytosol)
   Genes: WP_019950038.1

26. Pyridoxamine 5'-phosphate oxidase, EC 1.4.3.5
   H2O + O2 + Pyridoxamine 5'-phosphate => Hydrogen peroxide + Ammonium + Pyridoxal 5'-phosphate  (cytosol)
   Genes: WP_019950246.1 or WP_019953116.1

27. Alanine transaminase
   L-Alanine + Pyridoxal 5'-phosphate => Pyridoxamine 5'-phosphate + Pyruvate  (cytosol)
   Genes: WP_019951334.1

28. Pyridoxal 5-phosphate phosphatase, EC 3.1.3.74
   H2O + Pyridoxal 5'-phosphate => Phosphate + Pyridoxal  (cytosol)
   Genes: WP_019950038.1 or WP_019950903.1 or WP_083920742.1

29. Pyridoxal kinase, EC 2.7.1.35
   ATP + Pyridoxal => ADP + H+ + Pyridoxal 5'-phosphate  (cytosol)
   Genes: WP_019950038.1

30. Pyridoxine 5-phosphate phosphatase, EC 3.1.3.74
   H2O + Pyridoxine 5'-phosphate => Phosphate + Pyridoxine  (cytosol)
   Genes: WP_019950038.1 or WP_083920742.1

31. Pyridoxine kinase, EC 2.7.1.35
   ATP + Pyridoxine => ADP + H+ + Pyridoxine 5'-phosphate  (cytosol)
   Genes: WP_019950038.1

32. Thiazole phosphate synthesis
   ATP + L-Cysteine + 1-deoxy-D-xylulose 5-phosphate + L-Tyrosine => 4-Methyl-5-(2-phosphoethyl)-thiazole + L-Alanine + AMP + CO2 + H+ + H2O + Diphosphate + 4-Hydroxy-benzyl alcohol  (cytosol)
   Genes: WP_019951952.1 or WP_019952686.1

33. Thiamine-phosphate diphosphorylase, EC 2.5.1.3
   2-Methyl-4-amino-5-hydroxymethylpyrimidine diphosphate + 4-Methyl-5-(2-phosphoethyl)-thiazole + H+ => Diphosphate + Thiamin monophosphate  (cytosol)
   Genes: WP_019949935.1

34. Thiamine-phosphate kinase, EC 2.7.4.16
   ATP + Thiamin monophosphate => ADP + Thiamine diphosphate  (cytosol)
   Genes: WP_019951952.1

35. Thiamin pyrophosphatase, EC 3.6.1.15
   H2O + Thiamine diphosphate => H+ + Phosphate + Thiamin monophosphate  (cytosol)
   Genes: WP_019952726.1

36. Acidphosphatase, EC 3.1.3.2
   2 H2O + Thiamine diphosphate => H+ + 2 Phosphate + Thiamin  (cytosol)

37. Thiazole phosphate synthesis
   ATP + Dehydroglycine + 1-deoxy-D-xylulose 5-phosphate + H+ + IscS with bound sulfur + Nicotinamide adenine dinucleotide phosphate - reduced => 4-Methyl-5-(2-phosphoethyl)-thiazole + AMP + CO2 + 2 H2O + IscS sulfur acceptor protein + Nicotinamide adenine dinucleotide phosphate + Diphosphate  (cytosol)

38. ISC Cysteine desulfuration
   L-Cysteine + IscS sulfur acceptor protein => L-Alanine + IscS with bound sulfur  (cytosol)
   Genes: WP_019952049.1

39. MoaD sulfuration (nadh, assumed)
   IscS with bound sulfur + MoaD Protein with bound AMP + Nicotinamide adenine dinucleotide - reduced => AMP + IscS sulfur acceptor protein + MoaD Protein with thiocarboxylate + Nicotinamide adenine dinucleotide  (cytosol)

40. Molybdopterin synthase
   Cyclic pyranopterin monophosphate + Cu2+ + 2 MoaD Protein with thiocarboxylate => 5 H+ + 2 MoaD Protein with carboxylate + Molybdopterin  (cytosol)

41. Molybdopterin synthase sulfurylase
   ATP + H+ + MoaD Protein with carboxylate => MoaD Protein with bound AMP + Diphosphate  (cytosol)
   Genes: WP_019951856.1

42. Molybdopterin adenylyltransferase, EC 2.7.7.75
   ATP + H+ + Molybdopterin => Adenylated molybdopterin + Diphosphate  (cytosol)
   Genes: WP_033195386.1

43. Bis-molybdenum cofactor synthase
   Molybdenum cofactor + Adenylated molybdopterin => AMP + Bis-molybdenum cofactor + Cu2+  (cytosol)
   Genes: WP_019950238.1 or WP_019952212.1

44. Bis-molybdopterin guanine dinucleotide synthase (single GDP)
   Bis-molybdenum cofactor + GTP + H+ => Bis-molybdopterin mono-guanine dinucleotide + Diphosphate  (cytosol)
   Genes: WP_019952214.1 or (WP_019952213.1 and WP_019952214.1)

45. Bis-molybdopterin guanine dinucleotide synthase
   Bis-molybdopterin mono-guanine dinucleotide + GTP + H+ => Bis-molybdopterin guanine dinucleotide + Diphosphate  (cytosol)
   Genes: WP_019952214.1 or (WP_019952213.1 and WP_019952214.1)

46. Molybdenum cofactor synthase
   2 H+ + Molybdate + Adenylated molybdopterin => AMP + Cu2+ + H2O + Molybdenum cofactor  (cytosol)
   Genes: WP_019950238.1 or WP_019952212.1

47. Dihydrofolate synthase, EC 6.3.2.17
   ATP + Dihydropteroate + L-Glutamate => ADP + 7,8-Dihydrofolate + H+ + Phosphate  (cytosol)
   Genes: WP_019951530.1

48. Dihydrofolate reductase, EC 1.5.1.3
   7,8-Dihydrofolate + H+ + Nicotinamide adenine dinucleotide phosphate - reduced <=> Nicotinamide adenine dinucleotide phosphate + 5,6,7,8-Tetrahydrofolate  (cytosol)
   Genes: WP_019950623.1 or WP_019951927.1

49. Gamma-glutamylcysteine synthetase, EC 6.3.2.2
   ATP + L-Cysteine + L-Glutamate => ADP + Gamma-L-Glutamyl-L-cysteine + H+ + Phosphate  (cytosol)
   Genes: WP_019950830.1 or WP_019951935.1

50. Glutathione synthetase, EC 6.3.2.3
   ATP + Gamma-L-Glutamyl-L-cysteine + Glycine => ADP + Reduced glutathione + H+ + Phosphate  (cytosol)
   Genes: WP_019950415.1

51. Formaldehyde glutathione ligase (spontaneous), EC 4.4.1.22
   Formaldehyde + Reduced glutathione <=> Hydroxymethylglutathione  (cytosol)
   Genes: none (spontaneous)

52. Formaldehyde dehydrogenase, EC 1.1.1, 1.1.1.284
   Hydroxymethylglutathione + Nicotinamide adenine dinucleotide <=> S-Formylglutathione + H+ + Nicotinamide adenine dinucleotide - reduced  (cytosol)
   Genes: WP_019952625.1

53. S-Formylglutathione hydralase, EC 3.1.2.12
   S-Formylglutathione + H2O => Formate + Reduced glutathione + H+  (cytosol)
   Genes: WP_019952626.1

54. Glutathione oxidoreductase, EC 1.8.1.7
   Oxidized glutathione + H+ + Nicotinamide adenine dinucleotide phosphate - reduced <=> 2 Reduced glutathione + Nicotinamide adenine dinucleotide phosphate  (cytosol)
   Genes: WP_026351697.1

55. Glutamyl-tRNA synthetase, EC 6.1.1.24
   ATP + L-Glutamate + TRNA (Glu) => AMP + L-Glutamyl-tRNA(Glu) + Diphosphate  (cytosol)
   Genes: WP_019950885.1 or WP_019952572.1

56. Glutamyl-tRNA reductase, EC 1.2.1.70
   L-Glutamyl-tRNA(Glu) + H+ + Nicotinamide adenine dinucleotide phosphate - reduced => L-Glutamate 1-semialdehyde + Nicotinamide adenine dinucleotide phosphate + TRNA (Glu)  (cytosol)
   Genes: WP_019951853.1

57. Glutamate-1-semialdehyde aminotransferase, EC 5.4.3.8
   L-Glutamate 1-semialdehyde <=> 5-Amino-4-oxopentanoate  (cytosol)
   Genes: WP_026351659.1

58. Porphobilinogen synthase, EC 4.2.1.24
   2 5-Amino-4-oxopentanoate => H+ + 2 H2O + Porphobilinogen  (cytosol)
   Genes: WP_051090966.1

59. Hydroxymethylbilane synthase, EC 4.3.1.8
   H2O + 4 Porphobilinogen => Hydroxymethylbilane + 4 Ammonium  (cytosol)
   Genes: WP_033195405.1

60. Uroporphyrinogen-III synthase, EC 4.2.1.75
   Hydroxymethylbilane => H2O + Uroporphyrinogen III  (cytosol)
   Genes: WP_019950498.1

61. Uroporphyrinogen methyltransferase, EC 2.1.1.107
   2 S-Adenosyl-L-methionine + Uroporphyrinogen III => 2 S-Adenosyl-L-homocysteine + Dihydrosirohydrochlorin + H+  (cytosol)
   Genes: WP_019950500.1 or WP_083920828.1

62. Sirohydrochlorin dehydrogenase (NAD), EC 1.3.1.76
   Dihydrosirohydrochlorin + Nicotinamide adenine dinucleotide => H+ + Nicotinamide adenine dinucleotide - reduced + Sirohydrochlorin  (cytosol)
   Genes: WP_083920828.1

63. Sirohydrochlorin ferrochelatase, EC 4.99.1.4
   Fe2+ + Sirohydrochlorin => 3 H+ + Siroheme  (cytosol)
   Genes: WP_083920828.1

64. Uroporphyrinogen decarboxylase (uroporphyrinogen III), EC 4.1.1.37
   4 H+ + Uroporphyrinogen III => 4 CO2 + Coproporphyrinogen III  (cytosol)
   Genes: WP_019950432.1

65. Coproporphyrinogen oxidase (O2 required), EC 1.3.3.3
   Coproporphyrinogen III + 2 H+ + O2 => 2 CO2 + 2 H2O + Protoporphyrinogen IX  (cytosol)
   Genes: WP_019952068.1

66. Protoporphyrinogen oxidase (aerobic), EC 1.3.3.4
   1.5 O2 + Protoporphyrinogen IX => 3 H2O + Protoporphyrin  (cytosol)
   Genes: WP_019949937.1 or WP_019951855.1

67. Ferrochelatase, EC 4.99.1.1
   Fe2+ + Protoporphyrin => 2 H+ + Protoheme  (cytosol)

68. Oxygen Independent coproporphyrinogen-III oxidase, EC 1.3.99.22
   2 S-Adenosyl-L-methionine + Coproporphyrinogen III => 2 CO2 + 2 5'-Deoxyadenosine + 2 L-Methionine + Protoporphyrinogen IX  (cytosol)
   Genes: WP_019949930.1 or WP_019953152.1

69. 5'-deoxyadenosine nuclosidase
   5'-Deoxyadenosine + H2O => 5'-deoxyribose + Adenine  (cytosol)

70. O-Phospho-4-hydroxy-L-threonine:2-oxoglutarate aminotransferase, EC 2.6.1.52
   L-Glutamate + 2-Oxo-3-hydroxy-4-phosphobutanoate <=> 2-Oxoglutarate + O-Phospho-4-hydroxy-L-threonine  (cytosol)
   Genes: WP_019952288.1

71. 4-Hydroxy-L-threonine synthase, EC 4.2.3.1
   H2O + O-Phospho-4-hydroxy-L-threonine => 4-Hydroxy-L-threonine + Phosphate  (cytosol)
   Genes: WP_019950722.1

72. S-adenosylmethione:2-demthylmenaquinole methyltransferase (menaquinone 8), EC 2.1.1.163
   2-Demethylmenaquinol 8 + S-Adenosyl-L-methionine => S-Adenosyl-L-homocysteine + H+ + Menaquinol 8  (cytosol)
   Genes: WP_019950592.1

73. 4-amino-2-methyl-5-phosphomethylpyrimidine synthetase
   5-amino-1-(5-phospho-D-ribosyl)imidazole + H2O => 4-Amino-2-methyl-5-phosphomethylpyrimidine + 2 Formate + 4 H+  (cytosol)
   Genes: WP_019951298.1

74. Phosphomethylpyrimidine kinase, EC 2.7.4.7
   4-Amino-2-methyl-5-phosphomethylpyrimidine + ATP => 2-Methyl-4-amino-5-hydroxymethylpyrimidine diphosphate + ADP  (cytosol)
   Genes: WP_019949935.1 or WP_019949936.1 or WP_019950469.1

75. 2-Methyl-4-amino-5-hydroxymethylpyrimidine diphosphatase
   2-Methyl-4-amino-5-hydroxymethylpyrimidine diphosphate + H2O => 4-Amino-2-methyl-5-phosphomethylpyrimidine + H+ + Phosphate  (cytosol)
   Genes: WP_019952726.1

76. 4-amino-2-methyl-5-phosphomethylpyrimidine synthetase
   5-amino-1-(5-phospho-D-ribosyl)imidazole + H2O + Nicotinamide adenine dinucleotide => 4-Amino-2-methyl-5-phosphomethylpyrimidine + 2 Formate + 3 H+ + Nicotinamide adenine dinucleotide - reduced  (cytosol)
   Genes: WP_019951298.1

77. L-aspartate oxidase, EC 1.4.3.16
   L-Aspartate + O2 => H+ + Hydrogen peroxide + Iminoaspartate  (cytosol)

78. Quinolinate synthase, EC 2.5.1.72
   Dihydroxyacetone phosphate + Iminoaspartate => 2 H2O + Phosphate + Quinolinate  (cytosol)
   Genes: WP_019949898.1

79. Nicotinate-nucleotide diphosphorylase (carboxylating), EC 2.4.2.19
   2 H+ + 5-Phospho-alpha-D-ribose 1-diphosphate + Quinolinate => CO2 + Nicotinate D-ribonucleotide + Diphosphate  (cytosol)
   Genes: WP_019949899.1

80. Biotin synthase (ala-L producing)
   L-Cysteine + Dethiobiotin => L-Alanine + Biotin + 2 H+  (cytosol)
   Genes: WP_019950845.1

81. Biotin synthase, EC 2.8.1.6
   Dethiobiotin + 2 Sulfur <=> Biotin + Hydrogen sulfide  (cytosol)

82. Biotin synthase, EC 2.8.1.6
   S-Adenosyl-L-methionine + Dethiobiotin + Sulfur => Biotin + 5'-Deoxyadenosine + H+ + L-Methionine  (cytosol)
   Genes: WP_019950845.1

83. Cobinamide adenyltransferase, EC 2.5.1.17
   ATP + Cobinamide + H+ <=> Adenosyl cobinamide + Inorganic triphosphate  (cytosol)
   Genes: WP_019951512.1

84. Cob(I)alamin adenosyltransferase, EC 2.5.1.17
   ATP + Cob(I)alamin + H+ <=> Adenosylcobalamin + Inorganic triphosphate  (cytosol)
   Genes: WP_019951512.1

85. Cobinamide adenyltransferase
   ATP + Cobinamide + H2O => Adenosyl cobinamide + Phosphate + Diphosphate  (cytosol)
   Genes: WP_019951512.1

86. Cob(I)alamin adenosyltransferase, EC 2.5.1.17
   ATP + Cob(I)alamin + H2O => Adenosylcobalamin + Phosphate + Diphosphate  (cytosol)
   Genes: WP_019951512.1

87. Cyclic pyranopterin monophosphate synthase, EC 4.1.99.18
   GTP + H2O => Cyclic pyranopterin monophosphate + Diphosphate  (cytosol)

88. 3,4-Dihydroxy-2-butanone-4-phosphate synthase, EC 4.1.99.12
   D-Ribulose 5-phosphate => 3,4-dihydroxy-2-butanone 4-phosphate + Formate + H+  (cytosol)
   Genes: WP_019951166.1 or WP_019951955.1

89. Riboflavin synthase, EC 2.5.1.78
   4-(1-D-Ribitylamino)-5-aminouracil + 3,4-dihydroxy-2-butanone 4-phosphate => 6,7-Dimethyl-8-(1-D-ribityl)lumazine + 2 H2O + Phosphate  (cytosol)
   Genes: WP_019951954.1 or WP_019952219.1

90. Riboflavin synthase, EC 2.5.1.9
   2 6,7-Dimethyl-8-(1-D-ribityl)lumazine => 4-(1-D-Ribitylamino)-5-aminouracil + Riboflavin  (cytosol)

91. Riboflavin kinase, EC 2.7.1.26
   ATP + Riboflavin => ADP + FMN + H+  (cytosol)
   Genes: WP_019952325.1

92. FMN adenylyltransferase, EC 2.7.7.2
   ATP + FMN + H+ => Flavin adenine dinucleotide oxidized + Diphosphate  (cytosol)
   Genes: WP_019952325.1

93. FMN reductase, EC 1.5.1.42
   FMN + H+ + Nicotinamide adenine dinucleotide - reduced => Reduced FMN + Nicotinamide adenine dinucleotide  (cytosol)
   Genes: WP_019950091.1 or WP_019950624.1

94. FMN reductase, EC 1.5.1.39
   FMN + H+ + Nicotinamide adenine dinucleotide phosphate - reduced => Reduced FMN + Nicotinamide adenine dinucleotide phosphate  (cytosol)
   Genes: WP_019950624.1

95. 1,4-dihydroxy-2-napthoyl-CoA synthase
   H+ + O-Succinylbenzoyl-CoA => 1,4-dihydroxy-2-napthoyl-CoA + H2O  (cytosol)

96. 1,4-dihydroxy-2-napthoyl-CoA thioesterase
   1,4-dihydroxy-2-napthoyl-CoA + H2O => Coenzyme A + 1,4-Dihydroxy-2-naphthoate + H+  (cytosol)
   Genes: WP_019950289.1

97. Erythrose 4-phosphate dehydrogenase, EC 1.2.1.72
   D-Erythrose 4-phosphate + H2O + Nicotinamide adenine dinucleotide <=> 4-Phospho-D-erythronate + 2 H+ + Nicotinamide adenine dinucleotide - reduced  (cytosol)

98. Erythronate 4-phosphate (4per) dehydrogenase, EC 1.1.1.290
   4-Phospho-D-erythronate + Nicotinamide adenine dinucleotide <=> H+ + Nicotinamide adenine dinucleotide - reduced + 2-Oxo-3-hydroxy-4-phosphobutanoate  (cytosol)
   Genes: WP_026352024.1

99. FAD reductase, EC 1.5.1.45
   Flavin adenine dinucleotide oxidized + H+ + Nicotinamide adenine dinucleotide - reduced => Flavin adenine dinucleotide reduced + Nicotinamide adenine dinucleotide  (cytosol)
   Genes: WP_019949956.1 or WP_019950624.1

100. Fe(III) reduction
   Flavin adenine dinucleotide reduced + 2 Fe3+ => Flavin adenine dinucleotide oxidized + 2 Fe2+ + 2 H+  (cytosol)
   Genes: WP_019950624.1

101. SUF [2Fe-2S] Synthesis II
   ATP + Flavin adenine dinucleotide reduced + 2 Fe2+ + H2O + SufBCD with bound [2Fe-2S] cluster + 2 SufSE with bound sulfur => ADP + Flavin adenine dinucleotide oxidized + 7 H+ + Phosphate + SufBCD with two bound [2Fe-2S] clusters + 2 SufSE sulfur acceptor complex  (cytosol)

102. SUF [4Fe-4S] Reduction
   Flavin adenine dinucleotide reduced + 2 H+ + SufBCD with two bound [2Fe-2S] clusters => Flavin adenine dinucleotide oxidized + SufBCD with bound [4Fe-4S] cluster  (cytosol)
   Genes: WP_019953065.1 and WP_019953066.1 and WP_019953067.1

103. SUF [4Fe-4S] Transfer
   4 H+ + SufBCD with bound [4Fe-4S] cluster => [4Fe-4S] iron-sulfur cluster + SufBCD scaffold complex  (cytosol)

104. Lipoate synthase
   [4Fe-4S] iron-sulfur cluster + 2 S-Adenosyl-L-methionine + H+ + Nicotinamide adenine dinucleotide + Octanoate (protein bound) => [2Fe-2S] iron-sulfur cluster + 2 5'-Deoxyadenosine + 2 Fe2+ + Lipoate (protein bound) + 2 L-Methionine + Nicotinamide adenine dinucleotide - reduced  (cytosol)
   Genes: WP_019953088.1

105. Biotin synthase
   [2Fe-2S] iron-sulfur cluster + S-Adenosyl-L-methionine + Dethiobiotin => [2Fe-1S] desulfurated iron-sulfur cluster + Biotin + 5'-Deoxyadenosine + H+ + L-Methionine  (cytosol)
   Genes: WP_019950845.1

106. SUF [2Fe-2S] regeneration
   [2Fe-1S] desulfurated iron-sulfur cluster + ATP + H2O + SufBCD scaffold complex + SufSE with bound sulfur => ADP + 5 H+ + Phosphate + SufBCD with bound [2Fe-2S] cluster + SufSE sulfur acceptor complex  (cytosol)
   Genes: WP_019950260.1 and WP_019953064.1 and WP_019953065.1 and WP_019953066.1 and WP_019953067.1

107. SUF Cysteine desulfuration
   L-Cysteine + SufSE sulfur acceptor complex => L-Alanine + SufSE with bound sulfur  (cytosol)
   Genes: WP_019950260.1 and WP_019953064.1

108. Glutathione hydralase (periplasmic), EC 3.4.19, 3.4.19.13
   Reduced glutathione + H2O => Cys-Gly + L-Glutamate  (periplasm)
   Genes: WP_019950830.1

109. GTP cyclohydrolase I, EC 3.5.4.16
   GTP + H2O => 2-Amino-4-hydroxy-6-(erythro-1,2,3-trihydroxypropyl)dihydropteridine triphosphate + Formate + H+  (cytosol)
   Genes: WP_083920823.1

110. Dihydroneopterin triphosphate pyrophosphatase, EC 3.6.1.67
   2-Amino-4-hydroxy-6-(erythro-1,2,3-trihydroxypropyl)dihydropteridine triphosphate + H2O => Dihydroneopterin monophosphate + H+ + Diphosphate  (cytosol)
   Genes: WP_019950510.1 or WP_026351965.1 or WP_083920847.1

111. Dihydroneopterin monophosphate dephosphorylase, EC 3.6.1.-
   Dihydroneopterin monophosphate + H2O => Dihydroneopterin + Phosphate  (cytosol)
   Genes: WP_019950510.1 or WP_083920847.1

112. GTP cyclohydrolase II (25drapp), EC 3.5.4.25
   GTP + 3 H2O => 2,5-Diamino-6-(ribosylamino)-4-(3H)-pyrimidinone 5'-phosphate + Formate + 2 H+ + Diphosphate  (cytosol)

113. Diaminohydroxyphosphoribosylaminopryrimidine deaminase (25drapp), EC 3.5.4.26
   2,5-Diamino-6-(ribosylamino)-4-(3H)-pyrimidinone 5'-phosphate + H+ + H2O => 5-Amino-6-(5'-phosphoribosylamino)uracil + Ammonium  (cytosol)
   Genes: WP_019951956.1 or WP_083920806.1

114. 5-amino-6-(5-phosphoribosylamino)uracil reductase, EC 1.1.1.193
   5-Amino-6-(5'-phosphoribosylamino)uracil + H+ + Nicotinamide adenine dinucleotide phosphate - reduced => 5-Amino-6-(5'-phosphoribitylamino)uracil + Nicotinamide adenine dinucleotide phosphate  (cytosol)
   Genes: WP_019951956.1 or WP_083920806.1

115. Pyrimidine phosphatase, EC 3.1.3.-
   5-Amino-6-(5'-phosphoribitylamino)uracil + H2O => 4-(1-D-Ribitylamino)-5-aminouracil + Phosphate  (cytosol)

116. GTP diphosphokinase, EC 2.7.6.5
   ATP + GTP => AMP + Guanosine 3'-diphosphate 5'-triphosphate + H+  (cytosol)
   Genes: WP_019951676.1

117. Guanosine-5'-triphosphate,3'-diphosphate diphosphatase, EC 3.6.1.40
   Guanosine 3'-diphosphate 5'-triphosphate + H2O => H+ + Phosphate + Guanosine 3',5'-bis(diphosphate)  (cytosol)
   Genes: WP_019950628.1

118. Guanosine-3',5'-bis(diphosphate) 3'-diphosphatase, EC 3.1.7.2
   H2O + Guanosine 3',5'-bis(diphosphate) => GDP + Diphosphate  (cytosol)
   Genes: WP_019950006.1

119. Hydroxyethylthiazole kinase, EC 2.7.1.50
   4-Methyl-5-(2-hydroxyethyl)-thiazole + ATP => 4-Methyl-5-(2-phosphoethyl)-thiazole + ADP + H+  (cytosol)
   Genes: WP_019949956.1

120. Hydroxymethylpyrimidine kinase (ATP), EC 2.7.1.49
   4-Amino-5-hydroxymethyl-2-methylpyrimidine + ATP => 4-Amino-2-methyl-5-phosphomethylpyrimidine + ADP + H+  (cytosol)
   Genes: WP_019949935.1 or WP_019949936.1 or WP_019950028.1 or WP_019950038.1 or WP_019950469.1

121. Isochorismate synthase, EC 5.4.4.2
   Chorismate <=> Isochorismate  (cytosol)
   Genes: WP_083920808.1

122. Isochorismatase, EC 3.3.2.1
   H2O + Isochorismate => 2,3-Dihydro-2,3-dihydroxybenzoate + Pyruvate  (cytosol)
   Genes: WP_019951192.1

123. 2,3-dihydro-2,3-dihydroxybenzoate dehydrogenase, EC 1.3.1.28
   2,3-Dihydro-2,3-dihydroxybenzoate + Nicotinamide adenine dinucleotide <=> 2,3-Dihydroxybenzoate + H+ + Nicotinamide adenine dinucleotide - reduced  (cytosol)
   Genes: WP_019951621.1 or WP_019953030.1

124. 2,3-dihydroxybenzoate adenylate synthase, EC 2.7.7.58
   2,3-Dihydroxybenzoate + ATP + H+ => (2,3-Dihydroxybenzoyl)adenylate + Diphosphate  (cytosol)
   Genes: WP_019951193.1

125. Enterochelin synthase
   3 (2,3-Dihydroxybenzoyl)adenylate + 3 L-seryl-AMP => 6 AMP + Enterochelin + 9 H+  (cytosol)
   Genes: WP_019952632.1

126. Lipoyl(octanoyl) transferase
   H+ + Octanoyl-ACP (n-C8:0ACP) => Acyl carrier protein + Octanoate (protein bound)  (cytosol)
   Genes: WP_019953087.1

127. 3-methyl-2-oxobutanoate hydroxymethyltransferase, EC 2.1.2.11
   3-Methyl-2-oxobutanoate + H2O + 5,10-Methylenetetrahydrofolate => 2-Dehydropantoate + 5,6,7,8-Tetrahydrofolate  (cytosol)
   Genes: WP_019952569.1

128. 2-dehydropantoate 2-reductase, EC 1.1.1.169
   2-Dehydropantoate + H+ + Nicotinamide adenine dinucleotide phosphate - reduced => Nicotinamide adenine dinucleotide phosphate + (R)-Pantoate  (cytosol)
   Genes: WP_083920751.1

129. Pantothenate synthase, EC 6.3.2.1
   Beta-Alanine + ATP + (R)-Pantoate => AMP + H+ + (R)-Pantothenate + Diphosphate  (cytosol)
   Genes: WP_019952568.1

130. Pantothenate kinase, EC 2.7.1.33
   ATP + (R)-Pantothenate => D-4'-Phosphopantothenate + ADP + H+  (cytosol)
   Genes: WP_019951473.1

131. Phosphopantothenate-cysteine ligase, EC 6.3.2.5
   D-4'-Phosphopantothenate + CTP + L-Cysteine => N-((R)-4-Phosphopantothenoyl)-L-cysteine + CMP + H+ + Diphosphate  (cytosol)
   Genes: WP_019950680.1

132. Phosphopantothenoylcysteine decarboxylase, EC 4.1.1.36
   N-((R)-4-Phosphopantothenoyl)-L-cysteine + H+ => CO2 + Pantetheine 4'-phosphate  (cytosol)
   Genes: WP_019950680.1

133. Pantetheine-phosphate adenylyltransferase, EC 2.7.7.3
   ATP + H+ + Pantetheine 4'-phosphate => Dephospho-CoA + Diphosphate  (cytosol)
   Genes: WP_019951216.1

134. Dephospho-CoA kinase, EC 2.7.1.24
   ATP + Dephospho-CoA => ADP + Coenzyme A + H+  (cytosol)
   Genes: WP_019952280.1

135. NAD diphosphatase, EC 3.6.1.9
   H2O + Nicotinamide adenine dinucleotide => AMP + 2 H+ + NMN  (cytosol)
   Genes: WP_019950216.1 or WP_019952397.1

136. Nicotinamide-nucleotide adenylyltransferase, EC 2.7.7.18
   ATP + H+ + NMN => Nicotinamide adenine dinucleotide + Diphosphate  (cytosol)
   Genes: WP_019953078.1

137. NAD kinase, EC 2.7.1.23
   ATP + Nicotinamide adenine dinucleotide => ADP + H+ + Nicotinamide adenine dinucleotide phosphate  (cytosol)
   Genes: WP_019950921.1

138. NAD nucleosidase, EC 3.5.1.-
   H2O + Nicotinamide adenine dinucleotide => ADPribose + H+ + Nicotinamide  (cytosol)

139. Nicotinamidase, EC 3.5.1.19
   H2O + Nicotinamide => Nicotinate + Ammonium  (cytosol)
   Genes: WP_019951023.1 or WP_019952836.1

140. NAD synthase (nh3), EC 6.3.1.5
   ATP + Deamino-NAD+ + Ammonium => AMP + H+ + Nicotinamide adenine dinucleotide + Diphosphate  (cytosol)
   Genes: WP_019952309.1

141. Ribosylnicotinamide kinase, EC 2.7.1.22
   ATP + N Ribosylnicotinamide C11H15N2O5 => ADP + H+ + NMN  (cytosol)
   Genes: WP_019952013.1

142. (L-seryl)adenylate synthase
   ATP + H+ + L-Serine <=> Diphosphate + L-seryl-AMP  (cytosol)
   Genes: WP_019953000.1

143. Tyrosine lyase, EC 4.1.99.19
   S-Adenosyl-L-methionine + Nicotinamide adenine dinucleotide phosphate - reduced + L-Tyrosine => P-Cresol + 5'-Deoxyadenosine + Dehydroglycine + H+ + L-Methionine + Nicotinamide adenine dinucleotide phosphate  (cytosol)
   Genes: WP_019950457.1